MapMan bin: Carbohydrate metabolism > nucleotide sugar biosynthesis > nucleotide rhamnose biosynthesis
Species: Anthoceros agrestis
Database: MapMan bin assignment (PLAZA 5.0)
Identifier: 3.13.6
Parent bin: Carbohydrate metabolism > nucleotide sugar biosynthesis
Child terms with annotated genes: Carbohydrate metabolism > nucleotide sugar biosynthesis > nucleotide rhamnose biosynthesis > UDP-L-rhamnose synthase (RHM) (1)

Carbohydrate metabolism > nucleotide sugar biosynthesis > nucleotide rhamnose biosynthesis > UDP-L-rhamnose synthase (RHM) (1):
AagrBONN_evm.TU.Sc2ySwM_117.2285
